2-oxoglutarate decarboxylation to succinyl-CoA

Organism: Lactuca sativa
Source: LettuceCyc enzyme list, placed on PMN pathways by enzyme name (computationally predicted pathway/genome database)

Identifier: PWY-5084
Synonyms: 2-oxoglutarate dehydrogenase complex; 2-ketoglutarate dehydrogenase complex; 2-oxoglutarate dehydrogenase system; 2-ketoglutarate dehydrogenase system; α-ketoglutarate dehydrogenase system
Pathway class: Respiration
Evidence in the reference record: experimental

Summary (from the reference record of this pathway):
General Information: 2-oxo acid dehydrogenase complexes convert 2-oxo acids to the corresponding acyl-CoA derivatives and produce NADH and CO2 in an irreversible reaction. Five members of this family are known at present, including the pyruvate decarboxylase complex (PDHC, see pyruvate decarboxylation to acetyl CoA), the α-ketoglutarate dehydrogenase complex (OGDHC; this pathway) and the glycine decarboxylase complex (GDHC; see photorespiration). They all function at strategic points in (usually aerobic) catabolic pathways and are subject to stringent control [PMID 9655933]. With the exception of GDHC, the 2-oxo acid dehydrogenase complexes share a common structure. They consist of three main components, namely a 2-oxo acid dehydrogenase (E1), a dihydrolipoamide acyltransferase (E2), and dihydrolipoamide dehydrogenase (E3). In mitochondria, the E1 component is a heterodimer composed of two subunits. E1, which contains a thiamin diphosphate cofactor, catalyzes the binding of the 2-oxo acid to the lipoyl group of E2, which then transfers an acyl group (the nature of the acyl group depends on the particular enzyme) to coenzyme A, forming an acyl-CoA, while reducing the lipoyl group to dihydrolipoyl. E3 then transfers the protons to NAD+, forming NADH and restoring the dihydrolipoyllysine group back to lipoyllysine. The pathway illustrated here presents the reactions catalyzed by the α-ketoglutarate dehydrogenase complex, a key enzyme of the TCA cycle II (plants and fungi). These reactions are summarized by the general reaction 2-oxoglutarate + coenzyme A + NAD+ → succinyl-CoA + CO2 + NADH.

Reaction steps:
1. 2-oxoglutarate + a [2-oxoglutarate dehydrogenase E2 protein] N6-lipoyl-L-lysine + H+ => a [2-oxoglutarate dehydrogenase E2 protein] N6-S-succinyldihydrolipoyl-L-lysine + CO2 (EC 1.2.4.2; 2OXOGLUTDECARB-RXN)
   enzyme: 2-oxoglutarate decarboxylase, encoded by LSAT_1_V5_GN_2_76020, LSAT_1_V5_GN_5_95321, LSAT_1_V5_GN_5_105621, LSAT_1_V5_GN_8_58500
   follows step 3
2. coenzyme A + a [2-oxoglutarate dehydrogenase E2 protein] N6-S-succinyldihydrolipoyl-L-lysine => succinyl-CoA + a [2-oxoglutarate dehydrogenase E2 protein] N6-dihydrolipoyl-L-lysine (EC 2.3.1.61; RXN0-1147)
   enzyme: dihydrolipoyltranssuccinylase, encoded by LSAT_1_V5_GN_5_140620, LSAT_1_V5_GN_3_139140, LSAT_1_V5_GN_9_93360, LSAT_1_V5_GN_4_59260, LSAT_1_V5_GN_9_21841
3. a [2-oxoglutarate dehydrogenase E2 protein] N6-dihydrolipoyl-L-lysine + NAD+ => a [2-oxoglutarate dehydrogenase E2 protein] N6-lipoyl-L-lysine + NADH + H+ (EC 1.8.1.4; RXN-7716)
   no enzyme is linked to this step in the database

Genes (9): LSAT_1_V5_GN_2_76020, LSAT_1_V5_GN_5_95321, LSAT_1_V5_GN_5_105621, LSAT_1_V5_GN_8_58500, LSAT_1_V5_GN_5_140620, LSAT_1_V5_GN_3_139140, LSAT_1_V5_GN_9_93360, LSAT_1_V5_GN_4_59260, LSAT_1_V5_GN_9_21841
